Organism: Hungatella effluvii. Proteins placed by automatic annotation (unreviewed entries).

Sub-pathway: formate from pyruvate
Step 1 of 1: formate C-acetyltransferase (EC 2.3.1.54). Genes: DFR60_105278 (A0A2V3Y8Z0)
  formate + acetyl-CoA = pyruvate + CoA [RHEA:11844]

Pathway: pyruvate fermentation (fermentation) in Hungatella effluvii.
